Gluconeogenesis in Durio zibethinus

Class: Carbohydrate biosynthesis. Proteins placed by automatic annotation (unreviewed entries).

Member: phosphoenolpyruvate carboxykinase (ATP) (EC 4.1.1.49). Genes: LOC111292953 (A0A6P5YLG2), LOC111294092 (A0A6P5YR58), LOC111299901 (A0A6P5ZEE7), LOC111299902 (A0A6P5ZF74), LOC111301034 (A0A6P5ZHS6), LOC111312493 (A0A6P6AUQ7)
  oxaloacetate + ATP = phosphoenolpyruvate + ADP + CO2 [RHEA:18617]
